One subsystem of 2714358.3 (emmamglass/ProbioticsAndWomensHealth), a genome-scale metabolic model of Pusillibacter faecalis: 6 reactions and 5 genes.
The model file names no subsystems; reactions are grouped by the subsystem or pathway that their identifiers have in BiGG, VMH, KEGG or MetaCyc, so a group may be only a fragment of its pathway.
Gene identifiers with a prefix, such as cct:CC1_31970, appear to be sequence matches in KEGG and can belong to other species.

reaction | equation | compartment | EC | gene rule | PMID
D-Glucuronolactone:NAD+ oxidoreductase | Glucurone + 2 H2O + NAD ⇌ D-Glucarate + NADH + 3 H+ | cytosol | 1.2.1.3 | cct:CC1_31970 | -
L-Galactose:Nad+ 1-Oxidoreductase | L-Galactose + NAD ⇌ L-Galactono-1,4-lactone + NADH + H+ | cytosol | 1.1.1.122, 1.1.1.316 | palb:EJC50_05875 | -
L-ascorbate 6-phosphate lactonase | L-Ascorbate 6-phosphate + H2O ⇌ 3-keto-L-gulonate-6-phosphate | cytosol | 3.1.1.- | halh:HTSR_1308 | -
5-Dehydro-4-deoxy-D-glucarate tartronate-semialdehyde-lyase | 5-Dehydro-4-deoxy-D-glucarate ⇌ Tartronate semialdehyde + Pyruvate | cytosol | 4.1.2.20 | ova:OBV_33480 | -
rxn02346 | Pyruvate + Tartronate semialdehyde ⇌ 2-Dehydro-3-deoxy-D-glucarate | cytosol | 4.1.2.20 | ova:OBV_33480 | -
L-Gulono-1,4-lactone lactonohydrolase | L-Gulonolactone + H2O ⇌ Gulonate + H+ | cytosol | 3.1.1.17, 3.1.1.25 | hhy:Halhy_0725 | -

Genes: cct:CC1_31970, palb:EJC50_05875, halh:HTSR_1308, ova:OBV_33480, hhy:Halhy_0725

Subsystem: Ascorbate and aldarate metabolism